L-leucine degradation in Trifolium medium

Class: Amino-acid degradation. Proteins placed by automatic annotation (unreviewed entries).

Sub-pathway: (S)-3-hydroxy-3-methylglutaryl-CoA from 3-isovaleryl-CoA
Step 2 of 3: methylcrotonoyl-CoA carboxylase (EC 6.4.1.4). Genes: A0A392QR87
  3-methylbut-2-enoyl-CoA + hydrogencarbonate + ATP = 3-methyl-(2E)-glutaconyl-CoA + ADP + phosphate + H(+) [RHEA:13589]
